Glycolysis in Candidatus Puniceispirillum marinum IMCC1322

Genome GCF_000024465.1 (Alphaproteobacteria); 11 of 18 orthologous groups present.

- Glk, Glucokinase (COG0837; EC 2.7.1.2): SAR116_RS10205 (WP_013046855.1, 324 aa)
- Pgi, Glucose-6-phosphate isomerase (COG0166; EC 5.3.1.9): SAR116_RS12560 (WP_190275453.1, 527 aa)
- OxdD, Oxalate decarboxylase/archaeal phosphoglucose isomerase (COG2140; EC 5.3.1.9): SAR116_RS09215 (WP_013046660.1, 136 aa)
- RbsK, 6-phosphofructokinase, ribokinase family (COG0524; EC 2.7.1.11): SAR116_RS01405 (WP_013045146.1, 654 aa), SAR116_RS01435 (WP_013045152.1, 347 aa), SAR116_RS04625 (WP_013045777.1, 306 aa), SAR116_RS04955 (WP_013045845.1, 313 aa), SAR116_RS08275 (WP_013046471.1, 327 aa), SAR116_RS10515 (WP_013046919.1, 306 aa), SAR116_RS13060 (WP_013044909.1, 317 aa)
- Fba, Fructose bisphosphate aldolase, class II (COG0191; EC 4.1.2.13): SAR116_RS01445 (WP_013045154.1, 295 aa), SAR116_RS07285 (WP_013046282.1, 353 aa)
- TpiA, Triosephosphate isomerase (COG0149; EC 5.3.1.1): SAR116_RS01035 (WP_013045071.1, 247 aa)
- GapA, Glyceraldehyde-3-phosphate dehydrogenase (COG0057; EC 1.2.1.12): SAR116_RS04515 (WP_013045755.1, 333 aa), SAR116_RS11715 (WP_013047155.1, 336 aa)
- Pgk, 3-phosphoglycerate kinase (COG0126; EC 2.7.2.3): SAR116_RS03750 (WP_013045601.1, 399 aa)
- GpmI, Phosphoglycerate mutase, BPG-independent (COG0696; EC 5.4.2.12): SAR116_RS09500 (WP_013046718.1, 512 aa)
- Eno, Enolase (COG0148; EC 4.2.1.11): SAR116_RS01055 (WP_013045076.1, 425 aa)
- PykF, Pyruvate kinase (COG0469; EC 2.7.1.40): SAR116_RS07410 (WP_013046307.1, 481 aa)
Not found in this genome: Hxk (COG5026), PfkA (COG0205), Pfk2 (COG4809), Fba1 (COG3588), FbaB (COG1830), GpmA (COG0588), ApgM (COG3635)
